One subsystem of EMBL GEMs Prochlorococcus marinus str AS9601, a genome-scale metabolic model of Prochlorococcus marinus str AS9601: 6 reactions and 7 genes.
The model file names no subsystems; reactions are grouped by the subsystem or pathway that their identifiers have in BiGG, VMH, KEGG or MetaCyc, so a group may be only a fragment of its pathway.

1. Acetyl-CoA carboxylase, EC 6.4.1.2
   Acetyl-CoA + ATP + Bicarbonate → ADP + H+ + Malonyl-CoA + Phosphate  (cytosol)
   Genes: WP_011817504.1 and WP_011817550.1 and WP_011818042.1 and WP_011818290.1

2. Malonyl-CoA-ACP transacylase, EC 2.3.1.86
   Acyl carrier protein + Malonyl-CoA ⇌ Coenzyme A + Malonyl-[acyl-carrier protein]  (cytosol)
   Genes: WP_011817629.1

3. Beta-ketoacyl-ACP synthase, EC 2.3.1.86
   Acetyl-ACP + H+ + Malonyl-[acyl-carrier protein] → Acyl carrier protein + Acetoacetyl-ACP + CO2  (cytosol)
   Genes: WP_011817628.1 or WP_011819221.1

4. Acetyl-CoA ACP transacylase, EC 2.3.1.86
   Acyl carrier protein + Acetyl-CoA ⇌ Acetyl-ACP + Coenzyme A  (cytosol)
   Genes: WP_011819221.1

5. Beta-ketoacyl-ACP synthase (2), EC 2.3.1.180
   Acetyl-CoA + H+ + Malonyl-[acyl-carrier protein] → Acetoacetyl-ACP + CO2 + Coenzyme A  (cytosol)
   Genes: WP_011819221.1

6. Malonyl-ACP decarboxylase, EC 4.1.1.87
   H+ + Malonyl-[acyl-carrier protein] → Acetyl-ACP + CO2  (cytosol)
   Genes: WP_011819221.1

Genes: WP_011817504.1, WP_011817550.1, WP_011818042.1, WP_011818290.1, WP_011819221.1, WP_011817628.1, WP_011817629.1

Subsystem: Membrane Lipid Metabolism